Organism: Natronoflexus pectinivorans. Proteins placed by automatic annotation (unreviewed entries).

Sub-pathway: 2-dehydro-3-deoxy-D-gluconate from pectin
Step 1 of 5: pectinesterase (EC 3.1.1.11). Genes: EV194_107100 (A0A4R2GH57), EV194_1125 (A0A4V2RW46)
  [(1->4)-alpha-D-galacturonosyl methyl ester](n) + n H2O = [(1->4)-alpha-D-galacturonosyl](n) + n methanol + n H(+) [RHEA:22380]
Step 4 of 5: 5-dehydro-4-deoxy-D-glucuronate isomerase (EC 5.3.1.17). Genes: kduI (EV194_10964, A0A4R2GG55)
  5-dehydro-4-deoxy-D-glucuronate = 3-deoxy-D-glycero-2,5-hexodiulosonate [RHEA:23896]

Pathway: pectin degradation (glycan metabolism) in Natronoflexus pectinivorans.
